A KEGG organism pathway
Organism: Carbonicoccus zhangzhihongae (Prokaryotes > Bacteria > Actinomycetota > Carbonicoccus)
The steps and any description are KEGG's general ones. This genome's genes are matched to them by orthology.
Only part of this genome's gene assignments is listed here.

## Reactions
* Ammonia => L-Glutamine. ATP + L-Glutamate + Ammonia <=> ADP + Orthophosphate + L-Glutamine (R00253, EC 6.3.1.2). Catalysed by glutamine synthetase: glnA (ACQBAR_05670).

This pathway is Nitrogen metabolism - Carbonicoccus zhangzhihongae.
KEGG pathway czn00910
Class: Metabolism > Energy metabolism
